Thiamine diphosphate biosynthesis in Companilactobacillus bobalius DSM 19674

Class: Cofactor biosynthesis. Proteins placed by automatic annotation (unreviewed entries).

Member: tRNA uracil 4-sulfurtransferase (EC 2.8.1.4). Genes: thiI (FC78_GL001681, A0A0R1KHE3)
  [ThiI sulfur-carrier protein]-S-sulfanyl-L-cysteine + a uridine in tRNA + 2 reduced [2Fe-2S]-[ferredoxin] + ATP + H(+) = [ThiI sulfur-carrier protein]-L-cysteine + a 4-thiouridine in tRNA + 2 oxidized [2Fe-2S]-[ferredoxin] + AMP + diphosphate [RHEA:24176]
  [ThiS sulfur-carrier protein]-C-terminal Gly-Gly-AMP + S-sulfanyl-L-cysteinyl-[cysteine desulfurase] + AH2 = [ThiS sulfur-carrier protein]-C-terminal-Gly-aminoethanethioate + L-cysteinyl-[cysteine desulfurase] + A + AMP + 2 H(+) [RHEA:43340]
